MapMan bin: Multi-process regulation > TOR signalling pathway
Species: Cyanidioschyzon merolae
Database: MapMan bin assignment (Mercator4 X4, Ensembl Plants 39)
Identifier: 27.2
Parent bin: Multi-process regulation
Child terms with annotated genes: Multi-process regulation > TOR signalling pathway > TORC complex (3)

Multi-process regulation > TOR signalling pathway > TORC complex (3):
CYME_CMH109C, CYME_CMH260C, CYME_CMR018C
